Gut microbiome atlas model msp_0518: Alanine, aspartate and glutamate metabolism
Organism: unclassified Coriobacteriia (metagenomic species pangenome msp_0518)
12 reactions.
The model file names no subsystems; reactions are grouped by the subsystem or pathway that their identifiers have in BiGG, VMH, KEGG or MetaCyc, so a group may be only a fragment of its pathway.

1. L-Glutamate:NADP+ oxidoreductase (deaminating) (rxn00184), EC 1.4.1.3, 1.4.1.4
   NADPH + NH3 + 2-Oxoglutarate + H+ -> H2O + NADP + L-Glutamate  (cytosol)

2. L-Glutamate:ammonia ligase (ADP-forming) (rxn00187), EC 6.3.1.2
   ATP + NH3 + L-Glutamate -> ADP + Phosphate + L-Glutamine + H+  (cytosol)

3. L-Glutamate:NADP+ oxidoreductase (transaminating) (rxn00085), EC 1.4.1.13
   NADPH + 2-Oxoglutarate + L-Glutamine + H+ -> NADP + 2 L-Glutamate  (cytosol)

4. L-Alanine:2-oxoglutarate aminotransferase (rxn00191), EC 2.6.1.2
   2-Oxoglutarate + L-Alanine <-> Pyruvate + L-Glutamate  (cytosol)

5. L-Glutamate 1-carboxy-lyase (rxn00194), EC 4.1.1.15, 4.1.1.19
   L-Glutamate + H+ -> CO2 + GABA  (cytosol)

6. 4-Aminobutanoate:2-oxoglutarate aminotransferase (rxn01204), EC 2.6.1.19
   2-Oxoglutarate + GABA <-> L-Glutamate + 4-Oxobutanoate  (cytosol)

7. L-Aspartate:2-oxoglutarate aminotransferase (rxn00260), EC 2.6.1.1
   2-Oxoglutarate + L-Aspartate <-> L-Glutamate + Oxaloacetate  (cytosol)

8. L-Glutamine amidohydrolase (rxn00189), EC 3.5.1.2, 3.5.1.38, 6.3.5.5
   H2O + L-Glutamine -> NH3 + L-Glutamate  (cytosol)

9. L-Glutamine:D-fructose-6-phosphate aminotransferase (hexose (rxn00555), EC 2.6.1.16
   L-Glutamine + D-fructose-6-phosphate -> L-Glutamate + D-Glucosamine phosphate  (cytosol)

10. L-Asparagine amidohydrolase (rxn00342), EC 3.5.1.1, 3.5.1.38
   H2O + L-Asparagine -> NH3 + L-Aspartate  (cytosol)

11. L-Citrulline:L-aspartate ligase (AMP-forming) (rxn01434), EC 6.3.4.5
   ATP + L-Aspartate + Citrulline <-> PPi + AMP + L-Argininosuccinate  (cytosol)

12. N-(L-Argininosuccinate) arginie-lyase (rxn00802), EC 4.3.2.1
   L-Argininosuccinate -> L-Arginine + Fumarate  (cytosol)